A KEGG organism pathway
Organism: Aminipila terrae (Prokaryotes > Bacteria > Clostridia > Aminipila)
Genes are placed on KEGG's reference pathway by orthology. The organism may not use every step.

Reaction sequence 1 (genes listed for only part of it):
Step 1: GTP => Formamidopyrimidine nucleoside triphosphate. GTP + H2O <=> Formamidopyrimidine nucleoside triphosphate (R00428, EC 3.5.4.16). Catalysed by GTP cyclohydrolase IA: folE (Ami3637_00980).
Step 2: Formamidopyrimidine nucleoside triphosphate => 2,5-Diaminopyrimidine nucleoside triphosphate. Formamidopyrimidine nucleoside triphosphate + H2O <=> 2,5-Diaminopyrimidine nucleoside triphosphate + Formate (R05046, EC 3.5.4.16). Catalysed by GTP cyclohydrolase IA: folE.
Step 3: 2,5-Diaminopyrimidine nucleoside triphosphate <=> 2,5-Diamino-6-(5'-triphosphoryl-3',4'-trihydroxy-2'-oxopentyl)-amino-4-oxopyrimidine (R05048, EC 3.5.4.16). Catalysed by GTP cyclohydrolase IA: folE.
Step 4: 2,5-Diamino-6-(5'-triphosphoryl-3',4'-trihydroxy-2'-oxopentyl)-amino-4-oxopyrimidine => 7,8-Dihydroneopterin 3'-triphosphate. 7,8-Dihydroneopterin 3'-triphosphate + H2O <=> 2,5-Diamino-6-(5'-triphosphoryl-3',4'-trihydroxy-2'-oxopentyl)-amino-4-oxopyrimidine (R04639, EC 3.5.4.16). Catalysed by GTP cyclohydrolase IA: folE.
Step 5: 7,8-Dihydroneopterin 3'-triphosphate => Dihydroneopterin phosphate. Reaction R04638. No gene is listed for this step.
Step 6: Dihydroneopterin phosphate => 7,8-Dihydroneopterin. Reaction R04621. No gene is listed for this step.
Step 7: 7,8-Dihydroneopterin => 6-(Hydroxymethyl)-7,8-dihydropterin. 7,8-Dihydroneopterin <=> Glycolaldehyde + 6-(Hydroxymethyl)-7,8-dihydropterin (R03504, EC 4.1.2.25). Catalysed by dihydroneopterin aldolase / 2-amino-4-hydroxy-6-hydroxymethyldihydropteridine diphosphokinase: folK (Ami3637_00965).
Step 8: 6-(Hydroxymethyl)-7,8-dihydropterin => 6-Hydroxymethyl-7,8-dihydropterin diphosphate. ATP + 6-(Hydroxymethyl)-7,8-dihydropterin <=> AMP + 6-Hydroxymethyl-7,8-dihydropterin diphosphate (R03503, EC 2.7.6.3). Catalysed by dihydroneopterin aldolase / 2-amino-4-hydroxy-6-hydroxymethyldihydropteridine diphosphokinase: folK.
Step 9: From the product of step 7: 6-(Hydroxymethyl)-7,8-dihydropterin => Dihydropteroate. 6-(Hydroxymethyl)-7,8-dihydropterin + 4-Aminobenzoate <=> Dihydropteroate + H2O (R03066, EC 2.5.1.15). Catalysed by dihydropteroate synthase: folP (Ami3637_00970).
Step 10: From the product of step 8: 6-Hydroxymethyl-7,8-dihydropterin diphosphate => Dihydropteroate. 6-Hydroxymethyl-7,8-dihydropterin diphosphate + 4-Aminobenzoate <=> Diphosphate + Dihydropteroate (R03067, EC 2.5.1.15). Catalysed by dihydropteroate synthase: folP.
Step 11: Dihydropteroate => Dihydrofolate. ATP + Dihydropteroate + L-Glutamate <=> ADP + Orthophosphate + Dihydrofolate (R02237, EC 6.3.2.12, 6.3.2.17). Catalysed by dihydrofolate synthase / folylpolyglutamate synthase: Ami3637_03170, Ami3637_03175.
Step 12: Dihydrofolate <=> Tetrahydrofolate. Tetrahydrofolate + NAD+ <=> Dihydrofolate + NADH + H+ (R00936, EC 1.5.1.3). Catalysed by dihydrofolate reductase: Ami3637_10680. Alternatively: Tetrahydrofolate + NADP+ <=> Dihydrofolate + NADPH + H+ (R00939, EC 1.5.1.3). Catalysed by dihydrofolate reductase: Ami3637_10680.

Further reactions:
- GTP => 2,5-Diamino-6-(5-phospho-D-ribosylamino)pyrimidin-4(3H)-one. GTP + 4 H2O <=> Formate + 2,5-Diamino-6-(5-phospho-D-ribosylamino)pyrimidin-4(3H)-one + 2 Orthophosphate (R00425, EC 3.5.4.25). Catalysed by 3,4-dihydroxy 2-butanone 4-phosphate synthase / GTP cyclohydrolase II: Ami3637_13500.
- GTP => (8S)-3',8-Cyclo-7,8-dihydroguanosine 5'-triphosphate. GTP + S-Adenosyl-L-methionine + Reduced acceptor <=> (8S)-3',8-Cyclo-7,8-dihydroguanosine 5'-triphosphate + 5'-Deoxyadenosine + L-Methionine + Acceptor (R09394, EC 4.1.99.22). Catalysed by GTP 3',8-cyclase: moaA (Ami3637_16925).
- (8S)-3',8-Cyclo-7,8-dihydroguanosine 5'-triphosphate => Precursor Z. (8S)-3',8-Cyclo-7,8-dihydroguanosine 5'-triphosphate + H2O <=> Precursor Z + Diphosphate (R11372, EC 4.6.1.17). Catalysed by cyclic pyranopterin monophosphate synthase: moaC (Ami3637_07745).
- 4-(beta-D-Ribofuranosyl)aniline 5'-phosphate + 6-Hydroxymethyl-7,8-dihydropterin diphosphate => N-[(7,8-Dihydropterin-6-yl)methyl]-4-(beta-D-ribofuranosyl)aniline 5'-phosphate. 6-Hydroxymethyl-7,8-dihydropterin diphosphate + 4-(beta-D-Ribofuranosyl)aniline 5'-phosphate <=> N-[(7,8-Dihydropterin-6-yl)methyl]-4-(beta-D-ribofuranosyl)aniline 5'-phosphate + Diphosphate (R10339, EC 2.5.1.105). Catalysed by 7,8-dihydropterin-6-yl-methyl-4-(beta-D-ribofuranosyl)aminobenzene 5'-phosphate synthase: Ami3637_01455.
- Dihydrofolate <=> Folate. Dihydrofolate + NAD+ <=> Folate + NADH + H+ (R02235, EC 1.5.1.3). Catalysed by dihydrofolate reductase: Ami3637_10680.
- Folate => Tetrahydrofolate. Tetrahydrofolate + 2 NAD+ <=> Folate + 2 NADH + 2 H+ (R00937, EC 1.5.1.3). Catalysed by dihydrofolate reductase: Ami3637_10680.
- Tetrahydrofolate <=> THF-L-glutamate. ATP + Tetrahydrofolate + L-Glutamate <=> ADP + Orthophosphate + THF-L-glutamate (R00942, EC 6.3.2.17). Catalysed by dihydrofolate synthase / folylpolyglutamate synthase: Ami3637_03170, Ami3637_03175.
- Folate => Tetrahydrofolate. Tetrahydrofolate + 2 NADP+ <=> Folate + 2 NADPH + 2 H+ (R00940, EC 1.5.1.3). Catalysed by dihydrofolate reductase: Ami3637_10680.
- Dihydrofolate <=> Folate. Dihydrofolate + NADP+ <=> Folate + NADPH + H+ (R02236, EC 1.5.1.3). Catalysed by dihydrofolate reductase: Ami3637_10680.
- 7,8-Dihydrobiopterin => Tetrahydrobiopterin. Tetrahydrobiopterin + NADP+ <=> 7,8-Dihydrobiopterin + NADPH + H+ (R11765, EC 1.5.1.3). Catalysed by dihydrofolate reductase: Ami3637_10680.
- Molybdoenzyme molybdenum cofactor => Cytidylyl molybdenum cofactor. Molybdoenzyme molybdenum cofactor + CTP <=> Cytidylyl molybdenum cofactor + Diphosphate (R11582, EC 2.7.7.76). Catalysed by molybdenum cofactor cytidylyltransferase: Ami3637_09115.
- THF-polyglutamate <=> THF-polyglutamate. ATP + THF-polyglutamate(n) + L-Glutamate <=> ADP + Orthophosphate + THF-polyglutamate(n+1) (R04241, EC 6.3.2.17). Catalysed by dihydrofolate synthase / folylpolyglutamate synthase: Ami3637_03170, Ami3637_03175.

Compounds on the reference map, across all species:
GTP; Tetrahydrofolate; 5-Phospho-alpha-D-ribose 1-diphosphate; 4-Hydroxybenzoate; Chorismate; Glycolaldehyde; Dihydrobiopterin; Tetrahydrobiopterin; Dihydrofolate; Folate; 4-Aminobenzoate; Sepiapterin; Dihydropteroate; 5,6,7,8-Tetrahydromethanopterin; 6-(Hydroxymethyl)-7,8-dihydropterin; 2,5-Diamino-6-(5-phospho-D-ribosylamino)pyrimidin-4(3H)-one; Pyrimidodiazepine; 7,8-Dihydrobiopterin; THF-polyglutamate; 6-Pyruvoyltetrahydropterin; 6-Lactoyl-5,6,7,8-tetrahydropterin; 6-Hydroxymethyl-7,8-dihydropterin diphosphate; 7,8-Dihydroneopterin; 7,8-Dihydroneopterin 3'-triphosphate; Formamidopyrimidine nucleoside triphosphate; 2,5-Diaminopyrimidine nucleoside triphosphate; Molybdopterin; Dihydroneopterin phosphate; Neopterin; 7,8-Dihydromethanopterin; 2,5-Diamino-6-(5'-triphosphoryl-3',4'-trihydroxy-2'-oxopentyl)-amino-4-oxopyrimidine; Biopterin; THF-L-glutamate; 4-Amino-4-deoxychorismate; 4a-Hydroxytetrahydrobiopterin; 7-Cyano-7-carbaguanine; 7-Aminomethyl-7-carbaguanine; Molybdoenzyme molybdenum cofactor; Precursor Z; Tetrahydrosarcinapterin; Adenylated molybdopterin; Guanylyl molybdenum cofactor; 6-Carboxy-5,6,7,8-tetrahydropterin; 7-Carboxy-7-carbaguanine; L-threo-Tetrahydrobiopterin; 4-(beta-D-Ribofuranosyl)aniline 5'-phosphate; N-[(7,8-Dihydropterin-6-yl)methyl]-4-(beta-D-ribofuranosyl)aniline 5'-phosphate; 7,8-Dihydroneopterin 2'-phosphate; 7,8-Dihydroneopterin 2',3'-cyclic phosphate; 5,6,7,8-Tetrahydromonapterin; 7,8-Dihydromonapterin; 7,8-Dihydroxanthopterin; 7,8-Dihydromonapterin 3'-triphosphate; 4-(beta-D-Ribofuranosyl)phenol 5'-phosphate; (8S)-3',8-Cyclo-7,8-dihydroguanosine 5'-triphosphate; Cytidylyl molybdenum cofactor; Thio-molybdenum cofactor; 6-(1'-Hydroxy-2'-oxopropyl)-tetrahydropterin

This pathway is Folate biosynthesis - Aminipila terrae.
KEGG pathway amic00790
Class: Metabolism > Metabolism of cofactors and vitamins

Related pathways:
- Purine metabolism; Benzoate degradation; Phenylalanine, tyrosine and tryptophan biosynthesis; One carbon pool by folate; Methane metabolism
